Nucleotide Metabolism in Mucilaginibacter lappiensis ATCC BAA 1855
Subsystem of EMBL GEMs Mucilaginibacter lappiensis ATCC BAA 1855, a genome-scale metabolic model of Mucilaginibacter lappiensis ATCC BAA 1855. It holds 4 reactions and 4 genes.
The model file names no subsystems; reactions are grouped by the subsystem or pathway that their identifiers have in BiGG, VMH, KEGG or MetaCyc, so a group may be only a fragment of its pathway.

1. Adenylate kinase (Inorganic triphosphate), EC 2.7.4.3
   AMP + Inorganic triphosphate ⇌ ADP + Diphosphate  (cytosol)
   Genes: WP_076374662.1

2. CMP deaminase, EC 3.5.4.12
   CMP + H+ + H2O → Ammonium + UMP  (cytosol)
   Genes: WP_076374183.1

3. CTP synthase  NH3, EC 6.3.4.2
   ATP + Ammonium + UTP → ADP + CTP + 2 H+ + Phosphate  (cytosol)
   Genes: WP_076379138.1

4. 5-Methylcytosine aminohydrolase, EC 3.5.4.1
   H+ + H2O + 5-Methylcytosine ⇌ Ammonium + Thymine  (cytosol)
   Genes: WP_076378484.1